UDP-N-acetyl-D-glucosamine biosynthesis II

Organism: Dianthus caryophyllus
Source: CarnationCyc enzyme list, placed on PMN pathways by enzyme name (computationally predicted pathway/genome database)

Identifier: UDPNACETYLGALSYN-PWY
Synonyms: UDP-N-acetylgalactosamine biosynthesis; hexosamine biosynthetic pathway
Pathway class: UDP-N-acetyl-D-glucosamine Biosynthesis
Evidence in the reference record: computational

Summary (from the reference record of this pathway):
General Information: UDP-N-acetyl-α-D-glucosamine (UDP-GlcNAc) plays an important role in protein and lipid glycosylation in eukaryotes. The glycans on cell surface glycoproteins are instrumental for cell-cell or cell-matrix interactions, although their exact function is poorly understood [PMID 8278542]. Asn (N)-linked glycans (N-glycans) are components of most membrane-associated and secreted proteins in eukaryotic cells. N-glycans are assembled by the initial step of the transfer of a synthesized dolichol-linked oligosaccharide precursor en bloc to a nascent polypeptide chain in the endoplasmic reticulum (see dolichyl-diphosphooligosaccharide biosynthesis) [PMID 17138701]. UDP-GlcNAc also involves the generation of glycosylphosphatidylinositol linkers for anchoring a variety of cell surface molecules to the plasma membrane. Glycosylphosphatidylinositol assembly initiates with the transfer of GlcNAc from UDP-GlcNAc to an L-1-phosphatidyl-inositol (see reaction an L-1-phosphatidyl-inositol + UDP-N-acetyl-α-D-glucosamine = a 6-(N-acetyl-α-D-glucosaminyl)-1-phosphatidyl-1D-myo-inositol + UDP + H+) [PMID 15772281], which is catalyzed by O-linked N-acetylglucosamine transferases (OGTs). OGT activity is required during gametogenesis and embryogenesis [PMID 12136030]. Generation of UDP-GlcNAc is possible by both de novo synthesis (this pathway) and salvage pathways, and the respective enzymes have been identified. In Arabidopsis, enzymes have been predicted to catalyze all the steps of this pathway, but their catalytic activities remain to be ascertained.

Reaction steps:
1. D-glucopyranose + ATP => D-glucopyranose 6-phosphate + ADP + H+ (EC 2.7.1.1, 2.7.1.2; GLUCOKIN-RXN)
   enzyme: hexokinase, encoded by DCA49748, DCA36617, DCA18194, DCA44429, DCA3917, DCA39607, DCA46017, DCA32129, DCA41381, DCA48043, DCA14617, DCA35011
2. α-D-glucose 6-phosphate <=> β-D-fructofuranose 6-phosphate (EC 5.3.1.9; PGLUCISOM-RXN)
   enzyme: glucose-6-phosphate isomerase, encoded by DCA39057, DCA3332, DCA14905
3. L-glutamine + β-D-fructofuranose 6-phosphate <=> L-glutamate + D-glucosamine 6-phosphate (EC 2.6.1.16; L-GLN-FRUCT-6-P-AMINOTRANS-RXN)
   no enzyme is linked to this step in the database
4. D-glucosamine 6-phosphate + acetyl-CoA => N-acetyl-D-glucosamine 6-phosphate + H+ + coenzyme A (EC 2.3.1.4; GLUCOSAMINEPNACETYLTRANS-RXN)
   enzyme: glucosamine-6-phosphate acetyltransferase, encoded by DCA36934, DCA38931
5. N-acetyl-D-glucosamine 6-phosphate => N-acetyl-α-D-glucosamine 1-phosphate (EC 5.4.2.3; PHOSACETYLGLUCOSAMINEMUT-RXN)
   enzyme: phosphoacetylglucosamine mutase, encoded by DCA11227
6. UTP + N-acetyl-α-D-glucosamine 1-phosphate + H+ => UDP-N-acetyl-α-D-glucosamine + diphosphate (EC 2.7.7.23; NAG1P-URIDYLTRANS-RXN)
   enzyme: N-acetylglucosamine-1-phosphate uridyltransferase, encoded by DCA45268, DCA6715, DCA30616, DCA23683

Genes (22): DCA49748, DCA36617, DCA18194, DCA44429, DCA3917, DCA39607, DCA46017, DCA32129, DCA41381, DCA48043, DCA14617, DCA35011, DCA39057, DCA3332, DCA14905, DCA36934, DCA38931, DCA11227, DCA45268, DCA6715, DCA30616, DCA23683
